Organism: Schrenkiella parvula
Source: MapMan bin assignment (PLAZA 5.0)

Class XI (13):
Sp3g33520, Sp7g26710, Sp5g04560, Sp1g07380, Sp7g30940, Sp2g08710, Sp1g15710, Sp6g23970, Sp4g14250, Sp1g03440, Sp1g02980, SpUn0001_0160, Sp4g15540

Class VIII (3):
Sp1g37180, Sp6g16320, Sp3g17980

Receptor (6):
Sp1g07440, Sp1g16950, Sp4g13200, Sp5g25930, Sp5g29960, Sp6g27430

Adaptor (4):
Sp1g25920, Sp4g13080, Sp6g02830, Sp6g41210

Adaptor (4):
Sp2g02220, Sp4g04400, Sp6g24060, Sp7g29870

MapMan bin: Cytoskeleton organisation > microfilament network > myosin microfilament-based motor protein activities
Identifier: 20.2.4
Parent bin: Cytoskeleton organisation > microfilament network
Child terms with annotated genes: Cytoskeleton organisation > microfilament network > myosin microfilament-based motor protein activities > class XI myosin (13); Cytoskeleton organisation > microfilament network > myosin microfilament-based motor protein activities > class VIII myosin (3); Cytoskeleton organisation > microfilament network > myosin microfilament-based motor protein activities > myosin receptor (MyoB) (6); Cytoskeleton organisation > microfilament network > myosin microfilament-based motor protein activities > myosin adaptor protein (MadA) (4); Cytoskeleton organisation > microfilament network > myosin microfilament-based motor protein activities > myosin adaptor protein (MadB) (4)
